One subsystem of EMBL GEMs Oscillatoriales cyanobacterium JSC 12, a genome-scale metabolic model of Oscillatoriales cyanobacterium JSC 12: 6 reactions and 8 genes.
The model file names no subsystems; reactions are grouped by the subsystem or pathway that their identifiers have in BiGG, VMH, KEGG or MetaCyc, so a group may be only a fragment of its pathway.

1. Fumarase, EC 4.2.1.2
   Fumarate + H2O ⇌ L-Malate  (cytosol)
   Genes: WP_009767675.1

2. Malate dehydrogenase, EC 1.1.1.37
   L-Malate + NAD+ ⇌ H+ + NADH + Oxaloacetate  (cytosol)
   Genes: WP_009769260.1 or WP_009769455.1

3. Citrate synthase, EC 2.3.3.3
   Acetyl-CoA + H2O + Oxaloacetate → Citrate + CoA + H+  (cytosol)
   Genes: WP_009555233.1

4. Aconitase, EC 4.2.1.3
   Citrate ⇌ Isocitrate  (cytosol)
   Genes: WP_009556099.1

5. Isocitrate dehydrogenase (NADP), EC 1.1.1.42
   Isocitrate + NADP+ ⇌ 2-Oxoglutarate + CO2 + NADPH  (cytosol)
   Genes: WP_009768331.1

6. Succinyl-CoA synthetase (ADP-forming), EC 6.2.1.5
   ATP + CoA + Succinate ⇌ ADP + Phosphate + Succinyl-CoA  (cytosol)
   Genes: WP_009556255.1 and WP_009556256.1

Genes: WP_009556099.1, WP_009555233.1, WP_009767675.1, WP_009768331.1, WP_009769260.1, WP_009769455.1, WP_009556255.1, WP_009556256.1

Subsystem: Citric Acid Cycle